L-proline degradation into L-glutamate in Mycobacterium innocens

Class: Amino-acid degradation. Proteins placed by automatic annotation (unreviewed entries).

Sub-pathway: L-glutamate from L-proline
Step 1 of 2: proline dehydrogenase (EC 1.5.5.2). Genes: fadM (LAUMK13_03975, A0A498QC38)
  L-proline + a quinone = (S)-1-pyrroline-5-carboxylate + a quinol + H(+) [RHEA:23784]
Step 2 of 2: L-glutamate gamma-semialdehyde dehydrogenase (EC 1.2.1.88). Genes: rocA1_2 (LAUMK13_03976, A0A498Q9V0)
  L-glutamate 5-semialdehyde + NAD(+) + H2O = L-glutamate + NADH + 2 H(+) [RHEA:30235]
